CMP-3-deoxy-D-manno-octulosonate biosynthesis in Hoylesella loescheii DSM 19665 = JCM 12249 = ATCC 15930

Class: Nucleotide-sugar biosynthesis. Proteins placed by automatic annotation (unreviewed entries).

Sub-pathway: CMP-3-deoxy-D-manno-octulosonate from 3-deoxy-D-manno-octulosonate and CTP
Step 1 of 1: 3-deoxy-manno-octulosonate cytidylyltransferase (EC 2.7.7.38). Genes: kdsB (HMPREF1991_00892, A0A069QT41)
  3-deoxy-alpha-D-manno-oct-2-ulosonate + CTP = CMP-3-deoxy-beta-D-manno-octulosonate + diphosphate [RHEA:23448]
